Polypeptide chain elongation in Lacticaseibacillus paracasei ATCC 334

Class: Protein biosynthesis. Proteins placed by automatic annotation (unreviewed entries).

Other members. Genes: efp (LSEI_2067, Q036Q3), efp (LSEI_1642, Q038F6)
